CTP biosynthesis via de novo pathway in Gossypium aridum

Class: Pyrimidine metabolism. Proteins placed by automatic annotation (unreviewed entries).

Other members. Genes: Goari_019442 (A0A7J8WSV1), Goari_022316 (A0A7J8YSJ0)
